One subsystem of EMBL GEMs Roseobacter litoralis Och 149, a genome-scale metabolic model of Roseobacter litoralis Och 149: 14 reactions and 22 genes.
The model file names no subsystems; reactions are grouped by the subsystem or pathway that their identifiers have in BiGG, VMH, KEGG or MetaCyc, so a group may be only a fragment of its pathway.

1. Glycerol-3-phosphate dehydrogenase (ubiquinone-8)
   Glycerol 3-phosphate + Ubiquinone-8 -> Dihydroxyacetone phosphate + Ubiquinol-8  (cytosol)
   Genes: WP_013960802.1 or WP_013961486.1

2. Glucose dehydrogenase (ubiquinone-8 as acceptor) (periplasm)
   Ubiquinone-8 [cytosol] + D-Glucose [periplasm] + H2O [periplasm] -> Ubiquinol-8 [cytosol] + D-Gluconate [periplasm] + H+ [periplasm]
   Genes: WP_013961842.1

3. D-lactate dehydrogenase
   D-Lactate + Ubiquinone-8 -> Pyruvate + Ubiquinol-8  (cytosol)
   Genes: WP_013984602.1

4. L-Lactate dehydrogenase (ubiquinone), EC 1.1.2.3
   L-Lactate + Ubiquinone-8 -> Pyruvate + Ubiquinol-8  (cytosol)
   Genes: WP_013960503.1 or WP_013960600.1

5. L-Lactate dehydrogenase (menaquinone), EC 1.1.2.3
   L-Lactate + Menaquinone 8 -> Menaquinol 8 + Pyruvate  (cytosol)
   Genes: WP_013960503.1 or WP_013960600.1

6. NADPH Quinone Reductase (Ubiquinone-8)
   H+ + Nicotinamide adenine dinucleotide phosphate - reduced + Ubiquinone-8 -> Nicotinamide adenine dinucleotide phosphate + Ubiquinol-8  (cytosol)
   Genes: WP_013960218.1 or WP_044025671.1

7. NAD transhydrogenase, EC 1.6.1.3
   Nicotinamide adenine dinucleotide + Nicotinamide adenine dinucleotide phosphate - reduced -> Nicotinamide adenine dinucleotide - reduced + Nicotinamide adenine dinucleotide phosphate  (cytosol)
   Genes: WP_013962425.1 and WP_013962426.1

8. Nitrite Reductase (NADH), EC 1.7.1.4
   5 H+ + 3 Nicotinamide adenine dinucleotide - reduced + Nitrite -> 2 H2O + 3 Nicotinamide adenine dinucleotide + Ammonium  (cytosol)
   Genes: WP_013963765.1 and WP_013963766.1

9. QRr
   H+ + Nicotinamide adenine dinucleotide phosphate - reduced + Ubiquinone -> Nicotinamide adenine dinucleotide phosphate + Ubiquinol  (cytosol)
   Genes: WP_013960217.1

10. NAD(P) transhydrogenase, EC 1.6.1.1
   Nicotinamide adenine dinucleotide - reduced [cytosol] + Nicotinamide adenine dinucleotide phosphate [cytosol] + 2 H+ [extracellular space] -> 2 H+ [cytosol] + Nicotinamide adenine dinucleotide [cytosol] + Nicotinamide adenine dinucleotide phosphate - reduced [cytosol]
   Genes: WP_013962425.1 and WP_013962426.1

11. NAD(P) transhydrogenase (periplasm), EC 1.6.1.1
   Nicotinamide adenine dinucleotide - reduced [cytosol] + Nicotinamide adenine dinucleotide phosphate [cytosol] + 2 H+ [periplasm] -> 2 H+ [cytosol] + Nicotinamide adenine dinucleotide [cytosol] + Nicotinamide adenine dinucleotide phosphate - reduced [cytosol]
   Genes: WP_013962425.1 and WP_013962426.1

12. Thioredoxin reductase (NADPH), EC 1.8.1.9
   H+ + Nicotinamide adenine dinucleotide phosphate - reduced + Oxidized thioredoxin -> Nicotinamide adenine dinucleotide phosphate + Reduced thioredoxin  (cytosol)
   Genes: WP_013962586.1 or WP_013962981.1 or WP_013963713.1 or WP_013964090.1 or (WP_013962586.1 and WP_013963713.1) or (WP_013962586.1 and WP_013963927.1)

13. CYO1a
   2 H+ [cytosol] + 2 Ferricytochrome c [cytosol] + Ubiquinol [cytosol] -> 2 H+ [extracellular space] + 2 Ferrocytochrome c C42H53FeN8O6S2 [cytosol] + Ubiquinone [cytosol]

14. CYO1b
   0.5 O2 + 2 Ferrocytochrome c C42H53FeN8O6S2 -> H2O + 2 Ferricytochrome c  (cytosol)
   Genes: WP_013961010.1 and WP_013961213.1 and WP_013961215.1 and WP_013961216.1

Subsystem: Oxidative Phosphorylation